Inorganic Ion Transport and Metabolism in Bartonella australis Aust NH1
Subsystem of EMBL GEMs Bartonella australis Aust NH1, a genome-scale metabolic model of Bartonella australis Aust NH1. It holds 19 reactions and 12 genes.
The model file names no subsystems; reactions are grouped by the subsystem or pathway that their identifiers have in BiGG, VMH, KEGG or MetaCyc, so a group may be only a fragment of its pathway.

1. Calcium / sodium antiporter (1:1)
   Calcium [cytosol] + Sodium [periplasm] <-> Sodium [cytosol] + Calcium [periplasm]

2. Chloride transport out via proton antiport (2:1) (periplasm)
   H+ [cytosol] + 2 Chloride [periplasm] -> 2 Chloride [cytosol] + H+ [periplasm]

3. Cobalt (Co+2) transport out via proton antiport (periplasm)
   Co2+ [cytosol] + H+ [periplasm] -> H+ [cytosol] + Co2+ [periplasm]
   Genes: WP_015398280.1

4. Copper transport in via permease (no H+)
   Cu2+ [periplasm] -> Cu2+ [cytosol]

5. Fe-enterobactin transport via ABC system (periplasm), EC 3.6.3.34
   ATP [cytosol] + H2O [cytosol] + Fe-enterobactin [periplasm] -> ADP [cytosol] + Fe-enterobactin [cytosol] + H+ [cytosol] + Phosphate [cytosol]

6. Fe-enterobactin reduction (Fe(III)-unloading)
   Flavin adenine dinucleotide reduced + 2 Fe-enterobactin -> 2 Enterochelin + Flavin adenine dinucleotide oxidized + 2 Fe2+ + 2 H+  (cytosol)

7. Iron (Fe+2) transport out via proton antiport (periplasm)
   Fe2+ [cytosol] + H+ [periplasm] -> H+ [cytosol] + Fe2+ [periplasm]
   Genes: WP_015398280.1

8. Enterochelin transport (secretion periplasm)
   Enterochelin [periplasm] + H+ [periplasm] -> H+ [cytosol] + Enterochelin [extracellular space]
   Genes: WP_015398182.1

9. Magnesium (Mg+2) ABC transporter (ubtake, periplasm), EC 3.6.3.2
   ATP [cytosol] + H2O [cytosol] + Magnesium [periplasm] -> ADP [cytosol] + H+ [cytosol] + Magnesium [cytosol] + Phosphate [cytosol]
   Genes: WP_015397690.1

10. Sodium proton antiporter (H:NA is 2) (periplasm)
   Sodium [cytosol] + 2 H+ [periplasm] -> 2 H+ [cytosol] + Sodium [periplasm]
   Genes: WP_015397725.1

11. Sodium transport out via proton antiport (cytoplasm to periplasm)
   Sodium [cytosol] + H+ [periplasm] -> H+ [cytosol] + Sodium [periplasm]
   Genes: WP_015398106.1

12. Ammonia reversible transport (periplasm)
   Ammonium [periplasm] <-> Ammonium [cytosol]
   Genes: none (spontaneous)

13. Nickle (Ni+2) transport out via proton antiport (periplasm)
   Nickel [cytosol] + H+ [periplasm] -> H+ [cytosol] + Nickel [periplasm]
   Genes: WP_015398280.1

14. Sulfate transport via ABC system (periplasm), EC 3.6.3.25
   ATP [cytosol] + H2O [cytosol] + Sulfate [periplasm] -> ADP [cytosol] + H+ [cytosol] + Phosphate [cytosol] + Sulfate [cytosol]

15. Zinc (Zn+2) transport out via proton antiport (periplasm)
   Zinc [cytosol] + H+ [periplasm] -> H+ [cytosol] + Zinc [periplasm]
   Genes: WP_015398280.1

16. Potassium transport in via proton symport (periplasm)
   H+ [periplasm] + Potassium [periplasm] -> H+ [cytosol] + Potassium [cytosol]
   Genes: WP_015397897.1 or (WP_015397897.1 and WP_015398254.1)

17. Potassium transport out via proton antiport (periplasm)
   Potassium [cytosol] + H+ [periplasm] -> H+ [cytosol] + Potassium [periplasm]
   Genes: WP_015398106.1 or WP_015398189.1

18. Manganese (Mn+2) transport out via proton antiport (periplasm)
   Mn2+ [cytosol] + H+ [periplasm] -> H+ [cytosol] + Mn2+ [periplasm]
   Genes: WP_015398280.1

19. Manganese Mn2 transport via ABC system periplasm, EC 3.6.3.35
   ATP [cytosol] + H2O [cytosol] + Mn2+ [periplasm] -> ADP [cytosol] + H+ [cytosol] + Mn2+ [cytosol] + Phosphate [cytosol]
   Genes: WP_015397492.1 and WP_015397493.1 and WP_015397494.1 and WP_015397495.1

Genes: WP_015398280.1, WP_015398182.1, WP_015397897.1, WP_015398254.1, WP_015398106.1, WP_015398189.1, WP_015397690.1, WP_015397492.1, WP_015397493.1, WP_015397494.1, WP_015397495.1, WP_015397725.1